EMBL GEMs Dyadobacter crusticola DSM 16708: Lipids
Organism: Dyadobacter crusticola DSM 16708
7 reactions and 8 genes.
The model file names no subsystems; reactions are grouped by the subsystem or pathway that their identifiers have in BiGG, VMH, KEGG or MetaCyc, so a group may be only a fragment of its pathway.

- Acetyl-CoA + Decanoyl CoA <-> 3-Oxododecanoyl-CoA + CoA in the cytosol. Acetyl CoA C acyltransferase  decanoyl CoA (EC 2.3.1.16), encoded by WP_031528523.1.
- Acetyl-CoA + Dodecanoyl CoA n C120CoA <-> 3-Oxotetradecanoyl-CoA + CoA in the cytosol. Acetyl CoA C acyltransferase  dodecanoyl CoA, encoded by WP_031528523.1.
- O2 + 2 2-Methylbutanoyl-CoA -> 2 H2O + 2 Trans-2-Methylbut-2-enoyl-CoA in the cytosol. Acyl CoA dehydrogenase  2 methylbutnoyl CoA (EC 1.3.99.2), encoded by WP_031525474.1 or WP_031528519.1.
- NAD+ + Decanoyl CoA <-> Trans-Dec-2-enoyl-CoA + H+ + NADH in the cytosol. Acyl CoA dehydrogenase  decanoyl CoA (EC 1.1.1, 1.3.99.3), encoded by WP_031529700.1 or WP_031530487.1.
- NAD+ + Dodecanoyl CoA n C120CoA <-> H+ + NADH + Trans Dodec 2 enoyl CoA in the cytosol. Acyl CoA dehydrogenase  dodecanoyl CoA, encoded by WP_031529700.1 or WP_031530487.1.
- NAD+ + 3-Hydroxy-2-methylpropanoate -> H+ + NADH + S Methylmalonate semialdehyde in the cytosol. 3 hydroxyacyl CoA dehydrogenase, encoded by WP_031528497.1.
- Acetyl-CoA + 17 H+ + 6 Malonyl-CoA + 12 NADPH -> 6 CO2 + 7 CoA + 5 H2O + 12 NADP+ + Tetradecanoate (n-C14:0) in the cytosol. B-ketoacyl synthetase (n-C14:0) (EC 2.3.1.41), encoded by WP_031529465.1 and WP_031529729.1.

Genes: WP_031528523.1, WP_031525474.1, WP_031528519.1, WP_031529700.1, WP_031530487.1, WP_031528497.1, WP_031529465.1, WP_031529729.1